Organism: Rattus norvegicus (translated from human by orthology)

Regulation collected from pathway and interaction resources:
Egfr activates [this gene product] [CancerCellMap, HINT, HPRD, IntAct, Lit-BM-17, NetPath, PhosphoPoint, SPIKE, Wang; PMID 7532293, 24658140, 25402006, 12127568, 31980649, 11408594, 8404850]
Src (Proto-oncogene tyrosine-protein kinase Src) activates [this gene product] [Cui2007, HPRD, PhosphoPoint, PhosphoSite, SPIKE, Wang; PMID 10395945, 23626693, 32641864, 16189514]
Usp6nl activates [this gene product] [Cui2007, DOMINO, HPRD, LMPID, NetPath, SPIKE, Wang; PMID 8700527, 11099046, 10508163]
A6KM34 activates [this gene product] [REACH, SIGNOR, iPTMnet; PMID 27738316, 28214294]
Mapk3 (Mitogen-activated protein kinase 3) inhibits [this gene product] [SIGNOR, iPTMnet; PMID 19564905]
Signalling regulators without a cited paper, each activates [this gene product]: A0A0G2K4X8, A6HJL6, A6I681, Cd44, Csnk1d, Csnk2a2, Smad4 [Cui2007, Wang]; A6I2C5, A6I5C4, A6JZ71, Abl1, Egf, Pik3ca, Pik3cd, Pik3r2 [Wang]
A0A0G2JSI8 regulates transcription of [this gene product] [HTRIdb; PMID 20610535]
Phosphorylation at Tyr485 by Src [PhosphoSite]
Phosphorylation at Tyr498 by A6KM34 [PhosphoSite, REACH, SIGNOR; PMID 27738316, 28214294]
Phosphorylation at Tyr525 by A6KM34 [PhosphoSite, REACH, SIGNOR; PMID 28214294]; Src [PhosphoSite]
Phosphorylation at Tyr535 by A6KM34 [PhosphoSite, SIGNOR; PMID 28214294]
Phosphorylation at Tyr602 by Src [PhosphoSite]
Phosphorylation at Ser625 by Mapk3 [PhosphoSite, SIGNOR; PMID 19564905]
Phosphorylation at Thr629 by Mapk3 [PhosphoSite]
Binding partners, no direction known: A0A0G2JSI8 [Cui2007, Wang]; A0A8I6AQL1 [DOMINO, HPRD, SPIKE; PMID 12606711]; A6H9Q3 [Cui2007, HPRD, Wang; PMID 10499589]; A6J6G1 [Cui2007, HPRD, NetPath, SPIKE, Wang; PMID 7791787, 16189514]; Abi1 [BioGRID, Cui2007, DOMINO, HPRD, LMPID, NetPath, SPIKE, Wang; PMID 11099046, 9010225, 1049958, 10499589, 12127568, 15289329, 10508163]; Aimp2 [HPRD, SPIKE; PMID 16189514]; Aldh7a1 [BioGRID, Lit-BM-17; PMID 34391775, 21988832]; Axin2 [Cui2007, Wang]; Baiap2 [DIP, HINT, HPRD, IntAct, Lit-BM-17, SPIKE; PMID 19564905, 24584464, 15289329, 33961781, 16189514, 24076653, 25416956, 25814554, 26186194, 16713569]; Baiap2l1 [DIP, HINT, IntAct; PMID 21098279, 22921828]; Bcl9 [Cui2007, Wang]; Camk2a [Cui2007, Wang]; Dnali1 [HPRD, SPIKE; PMID 16169070]; Dvl1 [HPRD, SPIKE; PMID 10581192, 16225669]; Dvl3 [Cui2007, Wang]; [this gene product] [HINT, HPRD, Lit-BM-17, NetPath; PMID 10499589, 35976880, 8700515, 9010225, 9303002, 16189514, 11099046]; Erbin [Cui2007, Wang]; F7EW79 [Cui2007, Wang]; Fhl2 [Cui2007, Wang]; Gtf3a [Cui2007, Wang]; Hook2 [HPRD, SPIKE; PMID 16189514]; Itgb1 [DOMINO, HPRD, LMPID, SPIKE; PMID 12606711]; Itgb3 [DOMINO, HPRD, SPIKE; PMID 12606711]; Lef1 [Cui2007, Wang]; Mrpl20 [HPRD, SPIKE; PMID 16169070]; Myo15a [HPRD, SPIKE; PMID 16169070]; Nr5a1 [Cui2007, Wang]; Pcm1 [HPRD, SPIKE; PMID 16189514]; Rchy1 [Cui2007, Wang]; Ruvbl1 [Cui2007, Wang]
Binding partners, no direction known: Sall1 [Cui2007, Wang]; Smad2 [Cui2007, Wang]; Smad3 [Cui2007, Wang]; Sox1 [Cui2007, Wang]; Tcf3 [Cui2007, Wang]; Tcf7l2 [Cui2007, Wang]; Tex28 [HPRD, SPIKE; PMID 16189514]; Tgfbr2 [Cui2007, Wang]

Target: Eps8
Identifier: F1M3L7
Protein name: Epidermal growth factor receptor kinase substrate 8